N-acetylneuraminate degradation in Patagioenas fasciata monilis

Class: Amino-sugar metabolism. Proteins placed by automatic annotation (unreviewed entries).

Sub-pathway: D-fructose 6-phosphate from N-acetylneuraminate
Step 4 of 5: N-acetylglucosamine-6-phosphate deacetylase (EC 3.5.1.25). Genes: AMDHD2 (AV530_001037, A0A1V4KSX9)
  N-acetyl-D-glucosamine 6-phosphate + H2O = D-glucosamine 6-phosphate + acetate [RHEA:22936]
